Regulon: Pavir.4NG022400 targets (part 8 of 8)
Species: Panicum virgatum
Database: PlantRegMap

Genes with the motif in their promoter, continued:
Pavir.1NG553000, Pavir.3KG090100, Pavir.1KG377500, Pavir.7NG430700, Pavir.2KG417300, Pavir.1NG532600, Pavir.J661400, Pavir.7KG192600, Pavir.9NG621300, Pavir.3KG361400, Pavir.5NG057100, Pavir.9NG342000, Pavir.9NG301100, Pavir.2NG585700, Pavir.2KG542400, Pavir.7NG075600, Pavir.2KG445600, Pavir.1KG038400, Pavir.1NG114800, Pavir.3KG485000, Pavir.8KG126400, Pavir.6KG068000, Pavir.8NG199900, Pavir.6KG211400, Pavir.5KG065800,
Pavir.5NG234500, Pavir.7KG307700, Pavir.6KG318100, Pavir.4KG282700, Pavir.J460900, Pavir.7NG305800, Pavir.6KG194500, Pavir.6KG240700, Pavir.5NG421200, Pavir.9KG625300, Pavir.2NG092900, Pavir.4NG077600, Pavir.J337700, Pavir.3NG231600, Pavir.J164200, Pavir.5KG753600, Pavir.5NG624100, Pavir.6NG128600, Pavir.5NG195100, Pavir.2KG439900, Pavir.1NG021700, Pavir.7NG384700, Pavir.7NG193200, Pavir.J138200, Pavir.9KG252400,
Pavir.5KG411500, Pavir.2KG409200, Pavir.7KG341100, Pavir.6KG191000, Pavir.8NG183400, Pavir.6NG122000, Pavir.6NG067700, Pavir.6NG180400, Pavir.5KG749400, Pavir.2NG419400, Pavir.2KG446200, Pavir.7NG105100, Pavir.7KG279000, Pavir.3NG095300, Pavir.8KG341200, Pavir.6NG069200, Pavir.6KG309700, Pavir.3KG522100, Pavir.2KG225600, Pavir.1KG063800, Pavir.2NG429300, Pavir.J712900, Pavir.1KG048900, Pavir.2NG281600, Pavir.6KG114200,
Pavir.2NG396400, Pavir.1NG149500, Pavir.5KG387700, Pavir.7KG429400, Pavir.3KG271200, Pavir.5NG214700, Pavir.2NG043900, Pavir.7NG152700, Pavir.2KG362700, Pavir.2KG165100, Pavir.J273500, Pavir.8NG182000, Pavir.J524700, Pavir.9NG538600, Pavir.9NG192700, Pavir.5KG156300, Pavir.2KG268300, Pavir.7KG259400, Pavir.1KG300600, Pavir.3KG314700, Pavir.5NG396700, Pavir.2KG384300, Pavir.1NG384200, Pavir.1NG430000, Pavir.6NG128000,
Pavir.5KG023200, Pavir.2NG595600, Pavir.2KG259900, Pavir.5NG036100, Pavir.2KG394700, Pavir.7NG365500, Pavir.J233200, Pavir.J090400, Pavir.9NG743600, Pavir.2NG583500, Pavir.J703900, Pavir.7KG030700, Pavir.6NG003300, Pavir.4KG338100, Pavir.3NG017200, Pavir.9NG468000, Pavir.1NG253100, Pavir.8KG392100, Pavir.5KG153100, Pavir.2KG453900, Pavir.4KG058800, Pavir.5NG569000, Pavir.6KG206800, Pavir.7KG374300, Pavir.1NG340100,
Pavir.6NG096600, Pavir.3KG361100, Pavir.1KG473400, Pavir.4NG214900, Pavir.1KG194300, Pavir.5NG272900, Pavir.7NG253600, Pavir.9KG303700, Pavir.7KG247600, Pavir.7KG249800, Pavir.5KG090800, Pavir.8NG331700, Pavir.7KG381400, Pavir.4NG341000, Pavir.7KG396900, Pavir.6KG380000, Pavir.3KG100200, Pavir.J471100, Pavir.5NG036000, Pavir.J286100, Pavir.3KG245900, Pavir.3NG137000, Pavir.J519700, Pavir.5NG526700, Pavir.3KG002400,
Pavir.3NG055500, Pavir.4KG407800, Pavir.2NG120200, Pavir.8KG112500, Pavir.5NG205700, Pavir.9KG096200, Pavir.2KG450800, Pavir.3KG169800, Pavir.2KG070100, Pavir.1NG049200, Pavir.5KG190600, Pavir.2KG040600, Pavir.1NG136700, Pavir.6KG131300, Pavir.7NG323700, Pavir.8KG008200, Pavir.8KG314900, Pavir.3NG134500, Pavir.2NG418500, Pavir.2NG063700, Pavir.J592400, Pavir.9NG558600, Pavir.1KG279600, Pavir.9NG023300, Pavir.8NG066400,
Pavir.J131200, Pavir.2NG380600, Pavir.7NG413700, Pavir.9NG631100, Pavir.1KG420100, Pavir.5KG267700, Pavir.5NG403600, Pavir.4KG288600, Pavir.7NG137700, Pavir.2KG285300, Pavir.5KG262800, Pavir.9NG290000, Pavir.4KG177900, Pavir.7KG344200, Pavir.8NG316300, Pavir.1NG083400, Pavir.1NG261300, Pavir.9NG773000, Pavir.6KG080100, Pavir.2KG503400, Pavir.4KG213500, Pavir.3KG537300, Pavir.6NG035100, Pavir.2KG300700, Pavir.1NG426800,
Pavir.3KG421300, Pavir.4NG010500, Pavir.1KG184600, Pavir.9NG641100, Pavir.9KG311000, Pavir.4NG040200, Pavir.3KG265500, Pavir.5NG172900, Pavir.2KG199900, Pavir.3KG292500, Pavir.1KG386900, Pavir.2NG349100, Pavir.4KG277800, Pavir.7KG001700, Pavir.6KG056300, Pavir.8NG054000, Pavir.5KG361900, Pavir.3KG203000, Pavir.2KG550500, Pavir.J395800, Pavir.2NG610700, Pavir.2KG101300, Pavir.5KG035200, Pavir.8NG118200, Pavir.7NG275600,
Pavir.7KG257000, Pavir.6KG317000, Pavir.9NG345000, Pavir.5NG251800, Pavir.6KG062900, Pavir.2NG525500, Pavir.2KG268900, Pavir.2KG279500, Pavir.1KG175900, Pavir.7KG361400, Pavir.1NG317300, Pavir.5NG540000, Pavir.J151000, Pavir.7NG312900, Pavir.5KG694200, Pavir.9NG645300, Pavir.6KG370300, Pavir.1NG485400, Pavir.J691600, Pavir.9KG171700, Pavir.3KG119400, Pavir.2NG416000, Pavir.J504400, Pavir.1KG295400, Pavir.1KG545400,
Pavir.4NG196500, Pavir.3KG566800, Pavir.9NG736700, Pavir.3KG279200, Pavir.9NG429100, Pavir.9NG081000, Pavir.4KG400900, Pavir.4NG101400, Pavir.1KG060500, Pavir.9NG541900, Pavir.2NG324900, Pavir.5KG031800, Pavir.4KG314100, Pavir.3KG053000, Pavir.J584600, Pavir.7KG358600, Pavir.7KG220400, Pavir.1KG510300, Pavir.2NG400000, Pavir.1KG424700, Pavir.3NG048300, Pavir.8NG208400, Pavir.6KG392800, Pavir.5NG122900, Pavir.5NG286900,
Pavir.9KG335600, Pavir.J412100, Pavir.5KG587300, Pavir.4NG065800, Pavir.9KG356600, Pavir.5KG515800, Pavir.3NG310200, Pavir.7KG075000, Pavir.2NG272200, Pavir.5KG761800, Pavir.1NG217200, Pavir.6KG066900, Pavir.1KG057300, Pavir.J020600, Pavir.5KG451900, Pavir.5NG557800, Pavir.2NG265700, Pavir.2NG149600, Pavir.1KG168800, Pavir.8NG074100, Pavir.2NG000300, Pavir.3KG098300, Pavir.6NG294800, Pavir.9NG214800, Pavir.5NG581900,
Pavir.3KG438000, Pavir.4KG067800, Pavir.9NG135800, Pavir.5NG463800, Pavir.2KG310100, Pavir.1NG118000, Pavir.6KG116900, Pavir.7KG395200, Pavir.1NG466900, Pavir.5NG252800, Pavir.3KG461600, Pavir.5KG585400, Pavir.5NG448000, Pavir.5NG110800, Pavir.1KG104900, Pavir.5KG022200, Pavir.5KG557300, Pavir.4NG095500, Pavir.8KG394400, Pavir.1KG051300, Pavir.6NG216900, Pavir.J678800, Pavir.J194900, Pavir.9KG133600, Pavir.1NG112900,
Pavir.J576900, Pavir.9NG168500, Pavir.1NG491700, Pavir.5KG479700, Pavir.9KG221200, Pavir.9NG443400, Pavir.4NG345400, Pavir.3KG209200, Pavir.7NG410200, Pavir.J035700, Pavir.3NG065200, Pavir.6NG333300, Pavir.3NG102000, Pavir.9KG120100, Pavir.2NG607200, Pavir.6NG348900, Pavir.9NG145300, Pavir.9KG151300, Pavir.9KG155400, Pavir.2KG236800, Pavir.3NG132300, Pavir.4NG236300, Pavir.7NG041900, Pavir.J673000, Pavir.9NG542500,
Pavir.1NG070200, Pavir.4KG230400, Pavir.2KG052200, Pavir.5NG619900, Pavir.7NG381600, Pavir.8KG141900, Pavir.1NG075900, Pavir.1NG543800, Pavir.2KG166100, Pavir.3KG289600, Pavir.9NG735300, Pavir.J778500, Pavir.3KG492900, Pavir.4KG208700, Pavir.4NG164500, Pavir.6KG082700, Pavir.3KG229700, Pavir.2KG028700, Pavir.8NG147100, Pavir.9NG144600, Pavir.2NG448000, Pavir.5NG176700, Pavir.8NG081800, Pavir.9KG305200, Pavir.3KG467700,
Pavir.5NG024000, Pavir.7KG294800, Pavir.4KG067400, Pavir.1KG004200, Pavir.2NG477300, Pavir.5KG223000, Pavir.J688700, Pavir.9KG095000, Pavir.2NG178500, Pavir.7KG346100, Pavir.2NG588500, Pavir.9KG543200, Pavir.9NG853200, Pavir.5NG210500, Pavir.9NG334700, Pavir.5KG411300, Pavir.7NG248000, Pavir.8NG136300, Pavir.8NG202200, Pavir.7NG216600, Pavir.J130900, Pavir.9KG184100, Pavir.3KG542800, Pavir.5KG049000, Pavir.J273900,
Pavir.9KG352800, Pavir.1KG047500, Pavir.5KG282800, Pavir.2NG218200, Pavir.6KG014200, Pavir.2KG334300, Pavir.5NG052100, Pavir.8KG209800, Pavir.4KG329600, Pavir.7NG249100, Pavir.4NG308500, Pavir.2KG333600, Pavir.9NG023800, Pavir.J696200, Pavir.2KG459700, Pavir.2KG547000, Pavir.7NG222500, Pavir.2NG175900, Pavir.9NG778300, Pavir.8NG188500, Pavir.2KG355800, Pavir.9NG192400, Pavir.9KG008100, Pavir.9KG504200, Pavir.J018600,
Pavir.1NG551400, Pavir.7NG374600, Pavir.1NG557800, Pavir.1KG535200, Pavir.7NG440500, Pavir.1NG219500, Pavir.9KG543500, Pavir.4KG168600, Pavir.3KG059100, Pavir.5KG199200, Pavir.2NG068700, Pavir.6NG154100, Pavir.1KG107500, Pavir.6KG177500, Pavir.6NG239200, Pavir.6KG125700, Pavir.2KG330800, Pavir.2KG114700, Pavir.7NG121000, Pavir.4NG057700, Pavir.1NG143000, Pavir.3KG431200, Pavir.2NG452200, Pavir.2NG045000, Pavir.9NG016900,
Pavir.9NG275700, Pavir.3NG307400, Pavir.5NG362000, Pavir.1KG543300, Pavir.1KG322900, Pavir.J216100, Pavir.6NG310500, Pavir.5NG519200, Pavir.9KG476700, Pavir.4KG227400, Pavir.2KG128400, Pavir.9NG146200, Pavir.3KG377800, Pavir.9NG584900, Pavir.8KG023800, Pavir.J024200, Pavir.2KG121200, Pavir.9NG590600, Pavir.7KG155800, Pavir.3KG198200, Pavir.1NG046000, Pavir.9NG836600, Pavir.9KG211300, Pavir.5KG552200, Pavir.4NG307500,
Pavir.6KG055100, Pavir.9NG625600, Pavir.9NG204400, Pavir.7KG270800, Pavir.7NG203000, Pavir.9NG773900, Pavir.3NG069700, Pavir.3KG313100, Pavir.1NG493100, Pavir.9KG406700, Pavir.3KG231200, Pavir.9KG512000, Pavir.5KG115300, Pavir.5KG768100, Pavir.J766600, Pavir.7KG089900, Pavir.J777500, Pavir.5KG349700, Pavir.9NG647000, Pavir.5NG564700, Pavir.7NG140600, Pavir.7NG129700, Pavir.4KG041700, Pavir.9NG066300, Pavir.2NG613500,
Pavir.8NG131200, Pavir.5KG474000, Pavir.9KG309700, Pavir.7KG349300, Pavir.8KG298200, Pavir.5KG739500, Pavir.5KG563500, Pavir.3KG065400, Pavir.4KG169300, Pavir.2NG241400, Pavir.5NG347900, Pavir.3KG399000, Pavir.6KG268700, Pavir.3NG152900, Pavir.2KG548000, Pavir.5NG086900, Pavir.2KG075100, Pavir.7NG085900, Pavir.1NG514800, Pavir.9KG134400, Pavir.9NG651700, Pavir.5KG003100, Pavir.8KG162200, Pavir.5KG237700, Pavir.2KG529900,
Pavir.5KG631700, Pavir.8KG231500, Pavir.8KG386200, Pavir.4NG107600, Pavir.J605600, Pavir.7KG117300, Pavir.7KG181100, Pavir.9KG259700, Pavir.2KG221900, Pavir.5KG085300, Pavir.9NG790200, Pavir.2NG312900, Pavir.3NG266400, Pavir.3NG014600, Pavir.9NG422800, Pavir.8NG026200, Pavir.5KG612600, Pavir.4NG231900, Pavir.7KG017800, Pavir.6KG096200, Pavir.3KG295700, Pavir.2KG016600, Pavir.9NG132800, Pavir.5KG353200, Pavir.J364500,
Pavir.6KG247400, Pavir.7NG322400, Pavir.9NG065200, Pavir.2KG037300, Pavir.9NG357400, Pavir.7KG373600, Pavir.1NG120300, Pavir.J436800, Pavir.2KG445100, Pavir.1KG452100, Pavir.4KG338200, Pavir.9KG321500, Pavir.J779500, Pavir.4NG216800, Pavir.4NG287100, Pavir.1NG339900, Pavir.2NG197400, Pavir.2NG491200, Pavir.3KG331200, Pavir.6KG303000, Pavir.5NG370600, Pavir.2KG368200, Pavir.J259900, Pavir.J041900, Pavir.8NG298600,
Pavir.5NG069200, Pavir.3KG080600, Pavir.5NG240500, Pavir.3KG560200, Pavir.4NG339600, Pavir.2KG316000, Pavir.2KG242100, Pavir.9KG179200, Pavir.6KG341500, Pavir.2KG428500, Pavir.8KG107900, Pavir.9NG353200, Pavir.8KG042700, Pavir.1KG020800, Pavir.1KG307600, Pavir.4NG260700, Pavir.1KG164900, Pavir.3KG414400, Pavir.9NG148300, Pavir.5KG666300, Pavir.5KG641900, Pavir.J624600, Pavir.5NG280900, Pavir.9NG469900, Pavir.6NG356600,
Pavir.2KG097500, Pavir.5KG717600, Pavir.4NG179600, Pavir.2KG448900, Pavir.9KG647100, Pavir.9NG039100, Pavir.5NG507600, Pavir.8KG285400, Pavir.8NG090800, Pavir.3KG528000, Pavir.J708800, Pavir.6KG127700, Pavir.1NG545200, Pavir.8NG156600, Pavir.7NG015200, Pavir.5KG417200, Pavir.3NG229700, Pavir.5KG287000, Pavir.9NG407200, Pavir.7NG187300, Pavir.5NG488400, Pavir.2KG206900, Pavir.3KG465600, Pavir.1KG543700, Pavir.9NG187600,
Pavir.2KG169300, Pavir.9KG117800, Pavir.7NG022600, Pavir.7NG315700, Pavir.2NG247400, Pavir.7NG309800, Pavir.7KG338800, Pavir.9KG383900, Pavir.J185300, Pavir.J710100, Pavir.5KG449400, Pavir.6KG356200, Pavir.3KG010100, Pavir.2KG485500, Pavir.2KG491200, Pavir.J196800, Pavir.3KG438500, Pavir.3NG050700, Pavir.9KG493600, Pavir.8KG340900, Pavir.7KG183600, Pavir.2KG493700, Pavir.2KG199500, Pavir.1NG207100, Pavir.8NG352800,
Pavir.3NG184200, Pavir.5NG023900, Pavir.5NG639000, Pavir.8NG001000, Pavir.8KG015000, Pavir.3KG433800, Pavir.4KG090600, Pavir.9NG216300, Pavir.4KG370300, Pavir.9NG101800, Pavir.2NG589500, Pavir.9KG306500, Pavir.1KG137300, Pavir.9NG765200, Pavir.9KG239900, Pavir.7KG402100, Pavir.7NG274700, Pavir.7NG378600, Pavir.9NG314300, Pavir.2NG184500, Pavir.J056100, Pavir.7NG169200, Pavir.8KG155900, Pavir.1NG450500, Pavir.9NG026900,
Pavir.3NG226100, Pavir.9NG271700, Pavir.9NG813200, Pavir.5KG624500, Pavir.1KG192800, Pavir.5NG027200, Pavir.8NG064000, Pavir.4NG336700, Pavir.5KG416900, Pavir.5NG258400, Pavir.2NG117900, Pavir.J535800, Pavir.4NG298900, Pavir.6KG235800, Pavir.7NG400400, Pavir.5NG311500, Pavir.9NG763300, Pavir.9NG832100, Pavir.5NG619500, Pavir.3KG293600, Pavir.1KG528900, Pavir.5KG553400, Pavir.7NG039500, Pavir.9NG652600, Pavir.5NG409500,
Pavir.7NG002900, Pavir.4NG293900, Pavir.6KG093500, Pavir.1NG243000, Pavir.4NG336800, Pavir.9NG237300, Pavir.3KG534100, Pavir.2KG037700, Pavir.2KG581000, Pavir.7KG333000, Pavir.6KG265000, Pavir.8KG009200, Pavir.9NG651000, Pavir.7KG247500, Pavir.1NG285600, Pavir.5KG131800, Pavir.3KG116800, Pavir.J119900, Pavir.9NG582300, Pavir.J673100, Pavir.4KG280400, Pavir.6KG311600, Pavir.9NG514600, Pavir.5KG435800, Pavir.8KG155100,
Pavir.6KG049300, Pavir.2KG248900, Pavir.4NG291900, Pavir.6KG356300, Pavir.3NG150500, Pavir.3NG222000, Pavir.2KG588000, Pavir.5NG563800, Pavir.J397300, Pavir.7KG204300, Pavir.5NG057600, Pavir.7KG346400, Pavir.4KG146600, Pavir.1KG424800, Pavir.4NG110700, Pavir.6NG244300, Pavir.2NG178000, Pavir.4NG264900, Pavir.1NG277200, Pavir.1KG467900, Pavir.2NG122100, Pavir.9NG634100, Pavir.J031000, Pavir.2NG480600, Pavir.9KG469000,
Pavir.4NG299700, Pavir.3KG165000, Pavir.3KG304500, Pavir.2KG196800, Pavir.J166100, Pavir.9KG563100, Pavir.2NG273700, Pavir.3NG304400, Pavir.6NG056900, Pavir.6NG223500, Pavir.9KG494600, Pavir.9NG276400, Pavir.2NG567100, Pavir.3KG232400, Pavir.3KG073400, Pavir.3KG526300, Pavir.8NG133000, Pavir.2KG122200, Pavir.6KG031500, Pavir.2NG516000, Pavir.6KG221600, Pavir.9NG589500, Pavir.6KG150000, Pavir.2NG484500, Pavir.3KG265100,
Pavir.2NG172200, Pavir.9NG587200, Pavir.2KG523100, Pavir.5NG633200, Pavir.1NG277100, Pavir.8NG315700, Pavir.6KG351900, Pavir.1KG548300, Pavir.5KG545000, Pavir.1NG035300, Pavir.1KG367900, Pavir.3KG140900, Pavir.7KG154700, Pavir.6KG384000, Pavir.8NG336900, Pavir.6KG392400, Pavir.9KG080700, Pavir.3KG087100, Pavir.1KG146500, Pavir.1KG530400, Pavir.5KG066200, Pavir.6KG127500, Pavir.7KG146700, Pavir.9KG188100, Pavir.3KG425200,
Pavir.1KG470500, Pavir.7KG062200, Pavir.3KG076700, Pavir.4NG265700, Pavir.6KG325000, Pavir.3KG031000, Pavir.4NG206500, Pavir.3NG240300, Pavir.7KG435100, Pavir.9NG796300, Pavir.9NG582800, Pavir.5KG627300, Pavir.5KG399900, Pavir.2NG548100, Pavir.9KG548900, Pavir.9KG626800, Pavir.6KG333900, Pavir.5KG781600, Pavir.8NG118300, Pavir.1NG366300, Pavir.4NG136900, Pavir.7NG153300, Pavir.7KG330300, Pavir.5NG049200, Pavir.J575700,
Pavir.9KG282300, Pavir.4NG192400, Pavir.9KG640700, Pavir.7KG266200, Pavir.4NG331600, Pavir.2NG194800, Pavir.5KG758200, Pavir.6NG224800, Pavir.5KG706300, Pavir.7KG303100, Pavir.J695500, Pavir.6KG380100, Pavir.5NG576500, Pavir.3NG084100, Pavir.9NG832000, Pavir.2NG029400, Pavir.4NG055400, Pavir.J025400, Pavir.6NG054500, Pavir.7KG219200, Pavir.5NG323200, Pavir.9NG406100, Pavir.4KG048100, Pavir.8KG258500, Pavir.5KG700100,
Pavir.1NG382700, Pavir.9KG509800, Pavir.1KG344800, Pavir.2KG572800, Pavir.9NG504500, Pavir.1NG276500, Pavir.2NG463200, Pavir.J405500, Pavir.5KG496300, Pavir.2KG341500, Pavir.3KG536700, Pavir.5KG455800, Pavir.3KG191300, Pavir.7NG315400, Pavir.3NG319300, Pavir.2NG641600, Pavir.5KG582100, Pavir.8NG016400, Pavir.5KG027600, Pavir.5KG198400, Pavir.9NG478700, Pavir.5NG199300, Pavir.6NG237000, Pavir.1NG139300, Pavir.8NG268400,
Pavir.7NG283700, Pavir.5NG027100, Pavir.J788700, Pavir.1KG164100, Pavir.5KG388800, Pavir.5NG506500, Pavir.8KG017900, Pavir.6NG278800, Pavir.9NG786400, Pavir.5KG037600, Pavir.6KG063100, Pavir.4NG155700, Pavir.1NG487200, Pavir.5NG304500, Pavir.3KG475600, Pavir.3KG551600, Pavir.8KG149500, Pavir.9NG087000, Pavir.7KG181400, Pavir.8KG370900, Pavir.8NG027200, Pavir.1KG110100, Pavir.2KG259200, Pavir.6KG356800, Pavir.9NG128600,
Pavir.9KG469100, Pavir.5KG424200, Pavir.J476800, Pavir.4NG321300, Pavir.9NG474500, Pavir.1NG238900, Pavir.4NG246800, Pavir.5KG284300, Pavir.3KG382700, Pavir.8NG308200, Pavir.2KG551000, Pavir.6NG012400, Pavir.5NG355800, Pavir.1KG347300, Pavir.1KG541900, Pavir.4KG153700, Pavir.5KG039000, Pavir.5KG069800, Pavir.4NG019700, Pavir.1KG080300, Pavir.4NG344400, Pavir.8KG001000, Pavir.8NG193600, Pavir.7NG366100, Pavir.2NG126600,
Pavir.7NG266900, Pavir.1KG315100, Pavir.8NG266100, Pavir.3NG168300, Pavir.8NG311500, Pavir.9KG404700, Pavir.9NG438100, Pavir.6KG161800, Pavir.8NG010300, Pavir.8KG292100, Pavir.9NG665900, Pavir.6KG179000, Pavir.5KG139100, Pavir.3KG206600, Pavir.3NG186000, Pavir.9NG072500, Pavir.5KG168700, Pavir.2NG409300, Pavir.3NG322100, Pavir.9NG356600, Pavir.8KG224800, Pavir.1NG340800, Pavir.4KG278800, Pavir.8KG299900, Pavir.9KG636000,
Pavir.4KG075700, Pavir.4NG006900, Pavir.4KG283000, Pavir.1NG086900, Pavir.9NG675200, Pavir.9NG584200, Pavir.J178300, Pavir.6KG315700, Pavir.8NG048500, Pavir.J038800, Pavir.7KG196700, Pavir.5KG027400, Pavir.5KG156600, Pavir.3KG453200, Pavir.1NG486000, Pavir.2KG036600, Pavir.9NG516800, Pavir.9NG234200, Pavir.5NG176900, Pavir.2NG438500, Pavir.1KG238600, Pavir.1KG556100, Pavir.4NG007900, Pavir.1KG122800, Pavir.8KG156200,
Pavir.2NG284100, Pavir.1KG156600, Pavir.2NG592800, Pavir.6KG202900, Pavir.6KG052200, Pavir.8KG344200, Pavir.5KG068700, Pavir.7KG408600, Pavir.4KG161300, Pavir.6KG209700, Pavir.7NG157900, Pavir.2NG307600, Pavir.5KG232200, Pavir.9KG027200, Pavir.2NG117400, Pavir.7NG038600, Pavir.7KG407300, Pavir.2NG154800, Pavir.7NG101300, Pavir.1NG291600, Pavir.1KG380200, Pavir.3NG002000, Pavir.2KG233400, Pavir.7KG389500, Pavir.1NG031600,
Pavir.9KG182600, Pavir.1KG353700, Pavir.1NG482300, Pavir.4KG043600, Pavir.J132700, Pavir.5NG089400, Pavir.1KG542800, Pavir.4KG000100, Pavir.6KG405200, Pavir.4KG109900, Pavir.J369600, Pavir.7NG257700, Pavir.8NG323700, Pavir.1KG175500, Pavir.J529100, Pavir.2NG648400, Pavir.2NG094600, Pavir.5KG608700, Pavir.J155300, Pavir.7KG284900, Pavir.4NG062800, Pavir.1NG343100, Pavir.5NG615600, Pavir.3NG129700, Pavir.7NG137800,
Pavir.2KG185800, Pavir.9NG453000, Pavir.1KG444700, Pavir.4NG241300, Pavir.7NG150600, Pavir.3NG242200, Pavir.9KG300300, Pavir.7NG276900, Pavir.6NG342400, Pavir.J535600, Pavir.7NG117300, Pavir.4KG019700, Pavir.9KG326900, Pavir.J033200, Pavir.4NG192000, Pavir.J415600, Pavir.6KG074200, Pavir.7NG085000, Pavir.5NG626700, Pavir.9NG420300, Pavir.3NG206100, Pavir.9NG113900, Pavir.2KG234900, Pavir.3KG329800, Pavir.9KG605200,
Pavir.8KG138800, Pavir.7NG125300, Pavir.9NG803000, Pavir.8NG181800, Pavir.5NG471400, Pavir.9KG206000, Pavir.2NG160500, Pavir.9KG094600, Pavir.9KG023000, Pavir.1NG087700, Pavir.4NG244800, Pavir.5KG469800, Pavir.9NG657500, Pavir.7KG379600, Pavir.J771600, Pavir.9KG095800, Pavir.4NG098900, Pavir.5KG530800, Pavir.4KG155000, Pavir.9KG115100, Pavir.5KG317700, Pavir.9NG020400, Pavir.3NG303900, Pavir.J395700, Pavir.J452200,
Pavir.6KG241800, Pavir.1NG335400, Pavir.3KG451100, Pavir.1KG325700, Pavir.2NG353800, Pavir.1NG037500, Pavir.9NG573600, Pavir.1KG516400, Pavir.3KG368600, Pavir.9NG270200, Pavir.7KG193800, Pavir.9NG431200, Pavir.2KG014200, Pavir.1NG296700, Pavir.4KG025500, Pavir.3KG512100, Pavir.8NG323900, Pavir.5KG260700, Pavir.8KG126800, Pavir.6NG023400, Pavir.9KG524100, Pavir.2NG023200, Pavir.4KG249700, Pavir.2KG338000, Pavir.9KG023700,
Pavir.4KG064300, Pavir.2NG025800, Pavir.7NG392400, Pavir.2NG047900, Pavir.1KG522700, Pavir.7KG272800, Pavir.4KG248800, Pavir.5KG573600, Pavir.8NG324100, Pavir.J426200, Pavir.2NG169500, Pavir.1KG376100, Pavir.8KG130500, Pavir.7KG233500, Pavir.9NG244700, Pavir.2NG512400, Pavir.J691300, Pavir.9NG853700, Pavir.3KG364600, Pavir.5NG244600, Pavir.J461200, Pavir.6NG242500, Pavir.9NG700400, Pavir.1KG077800, Pavir.8NG192800,
Pavir.3KG439500, Pavir.2KG437700, Pavir.2KG481700, Pavir.7KG051000, Pavir.8NG134500, Pavir.6KG399700, Pavir.J503700, Pavir.3KG024200, Pavir.7KG182700, Pavir.5KG308800, Pavir.9KG430700, Pavir.7KG040100, Pavir.5KG203300, Pavir.8NG338300, Pavir.9KG066800, Pavir.1KG414000, Pavir.9KG254300, Pavir.9KG061300, Pavir.5NG084000, Pavir.7NG049000, Pavir.4NG332900, Pavir.1NG124900, Pavir.1NG545300, Pavir.9NG571000, Pavir.7NG071100,
Pavir.2KG336500, Pavir.3KG250000, Pavir.9KG028400, Pavir.7NG253700, Pavir.9NG139800, Pavir.4NG247000, Pavir.3KG321000, Pavir.5KG235300, Pavir.5NG611700, Pavir.5NG463900, Pavir.7NG415300, Pavir.3KG028400, Pavir.7KG075700, Pavir.4KG230100, Pavir.2NG105200, Pavir.5KG672500, Pavir.9NG679600, Pavir.7NG322800, Pavir.1KG508100, Pavir.9KG265400, Pavir.7KG247200, Pavir.2NG649800, Pavir.7KG353700, Pavir.1KG025100, Pavir.6KG256100,
Pavir.5KG037100, Pavir.9NG585300, Pavir.3KG067600, Pavir.4NG070500, Pavir.9NG215500, Pavir.5NG038300, Pavir.5NG582800, Pavir.6KG176000, Pavir.J560300, Pavir.9KG077400, Pavir.2NG518200, Pavir.7NG029300, Pavir.2NG300200, Pavir.8NG166000, Pavir.1NG022600, Pavir.1KG436800, Pavir.5NG613200, Pavir.3KG451400, Pavir.9NG369000, Pavir.5KG574300, Pavir.1KG468300, Pavir.6KG008200, Pavir.9NG188300, Pavir.5KG102300, Pavir.5NG081900,
Pavir.5KG436000, Pavir.5NG117400, Pavir.6KG013600, Pavir.4NG292400, Pavir.3KG318100, Pavir.9NG395000, Pavir.8NG214200, Pavir.1KG383900, Pavir.7NG039800, Pavir.6KG366200, Pavir.J390000, Pavir.5NG442400, Pavir.7NG414100, Pavir.4KG172800, Pavir.7NG294600, Pavir.3KG522700, Pavir.6NG055000, Pavir.3KG563300, Pavir.2NG543000, Pavir.9NG252600, Pavir.5KG272300, Pavir.8NG209900, Pavir.6KG190700, Pavir.8KG264200, Pavir.5NG044100,
Pavir.2KG061300, Pavir.1KG070200, Pavir.1NG469100, Pavir.2NG116300, Pavir.4NG322200, Pavir.6NG293300, Pavir.1NG126000, Pavir.2KG350900, Pavir.4KG218400, Pavir.3KG450900, Pavir.4KG005200, Pavir.9KG409900, Pavir.4NG198600, Pavir.5NG069300, Pavir.3NG160100, Pavir.J635700, Pavir.8NG094800, Pavir.1NG408200, Pavir.8NG017800, Pavir.2KG286200, Pavir.5KG316400, Pavir.1NG028900, Pavir.5KG456200, Pavir.1NG101400, Pavir.7KG403700,
Pavir.9KG266700, Pavir.J453000, Pavir.J043700, Pavir.2KG104100, Pavir.2KG359300, Pavir.3KG458700, Pavir.5NG528200, Pavir.5NG276700, Pavir.8NG116100, Pavir.3NG061500, Pavir.3KG570200, Pavir.2NG550100, Pavir.9NG634200, Pavir.1KG292900, Pavir.7KG389100, Pavir.9NG387500, Pavir.3KG138100, Pavir.5NG147500, Pavir.5KG761000, Pavir.9NG307400, Pavir.9NG343800, Pavir.2NG493100, Pavir.4NG320200, Pavir.9KG158800, Pavir.7KG421700,
Pavir.2NG501100, Pavir.4NG120900, Pavir.8KG319100, Pavir.6KG006600, Pavir.2NG173900, Pavir.5KG001600, Pavir.3KG051400, Pavir.1KG131700, Pavir.8NG030700, Pavir.7NG059100, Pavir.2KG378500, Pavir.2NG268100, Pavir.4KG114300, Pavir.1NG181400, Pavir.5NG006400, Pavir.9KG538800, Pavir.5KG338600, Pavir.2KG015500, Pavir.4KG095800, Pavir.9NG335400, Pavir.5NG135000, Pavir.J594100, Pavir.9NG519300, Pavir.5NG413600, Pavir.6KG092600,
Pavir.9KG196900, Pavir.2KG296300, Pavir.9NG020900, Pavir.7KG338200, Pavir.2NG428500, Pavir.5KG444300, Pavir.J201000, Pavir.7KG283500, Pavir.8KG306400, Pavir.5KG429000, Pavir.5KG679800, Pavir.2KG251800, Pavir.8NG109900, Pavir.6NG298800, Pavir.9NG463700, Pavir.1KG345600, Pavir.9KG440100, Pavir.7NG082200, Pavir.4KG045300, Pavir.6KG067300, Pavir.2NG262300, Pavir.9KG477100, Pavir.9KG315700, Pavir.1KG480000, Pavir.3KG150100,
Pavir.5NG368300, Pavir.5KG338300, Pavir.4NG335400, Pavir.6NG277200, Pavir.4KG328000, Pavir.J652300, Pavir.9NG753600, Pavir.4NG056700, Pavir.7NG383800, Pavir.J335600, Pavir.5KG500700, Pavir.6NG091500, Pavir.4KG136400, Pavir.2KG381600, Pavir.1NG360100, Pavir.5KG203800, Pavir.6NG043700, Pavir.2KG458700, Pavir.5NG467400, Pavir.3KG296600, Pavir.4NG322300, Pavir.3KG255500, Pavir.9NG639700, Pavir.5NG349600, Pavir.9NG529200,
Pavir.2KG533300, Pavir.5KG181200, Pavir.9KG328800, Pavir.8NG075900, Pavir.4KG214100, Pavir.5KG455900, Pavir.1KG397000, Pavir.7NG395100, Pavir.4KG192100, Pavir.2KG239900, Pavir.2NG508300, Pavir.7NG030400, Pavir.6NG072100, Pavir.9NG198100, Pavir.5KG199900, Pavir.1NG366500, Pavir.7KG106100, Pavir.9NG054600, Pavir.4KG196700, Pavir.J483400, Pavir.5KG243100, Pavir.2KG425400, Pavir.J596200, Pavir.5NG347800, Pavir.2KG446100,
Pavir.4KG146000, Pavir.3KG148200, Pavir.1KG161900, Pavir.5NG523000, Pavir.5NG253100, Pavir.1NG138400, Pavir.6KG364500, Pavir.5NG397800, Pavir.J476000, Pavir.9NG487500, Pavir.5KG642400, Pavir.1NG273700, Pavir.2KG185600, Pavir.3KG415200, Pavir.1KG374600, Pavir.4NG100300, Pavir.1KG396100, Pavir.5KG413500, Pavir.1KG380600, Pavir.J345400, Pavir.4KG121400, Pavir.4KG306300, Pavir.4KG320400, Pavir.3NG325100, Pavir.1NG079900,
Pavir.2KG350700, Pavir.4NG041800, Pavir.4NG280100, Pavir.1NG221600, Pavir.4NG309100, Pavir.7KG168600, Pavir.9NG217100, Pavir.1KG198800, Pavir.4NG045500, Pavir.6KG062700, Pavir.9NG639100, Pavir.2NG012800, Pavir.1KG272100, Pavir.5NG208300, Pavir.1NG371000, Pavir.5KG479600, Pavir.2NG473000, Pavir.1NG068100, Pavir.6KG005800, Pavir.7KG246800, Pavir.2KG095300, Pavir.9NG215400, Pavir.5KG644500, Pavir.7KG287800, Pavir.2NG433200,
Pavir.9KG615800, Pavir.J005500, Pavir.2KG216300, Pavir.3NG159300, Pavir.8NG166100, Pavir.4KG249000, Pavir.9KG410800, Pavir.3NG031000, Pavir.J721300, Pavir.7KG363200, Pavir.5KG362600, Pavir.3KG354500, Pavir.8KG134800, Pavir.J212600, Pavir.2KG086700, Pavir.3NG259700, Pavir.5KG062400, Pavir.9NG719300, Pavir.4KG028100, Pavir.8NG032000, Pavir.1KG049100, Pavir.1KG268500, Pavir.J739300, Pavir.5KG047900, Pavir.5NG045600,
Pavir.J486000, Pavir.2KG096100, Pavir.2NG215700, Pavir.5NG471700, Pavir.6KG058500, Pavir.6NG115400, Pavir.6NG224500, Pavir.1KG158600, Pavir.5NG186000, Pavir.J771900, Pavir.5KG397900, Pavir.5NG645900, Pavir.6KG376800, Pavir.9KG478000, Pavir.J709000, Pavir.1KG533900, Pavir.4KG175600, Pavir.5KG517700, Pavir.6KG413900, Pavir.1NG074800, Pavir.5KG296000, Pavir.5KG773600, Pavir.3KG188500, Pavir.6NG346900, Pavir.7KG288500,
Pavir.9KG306000, Pavir.1NG136600, Pavir.J518900, Pavir.7KG118300, Pavir.5KG622000, Pavir.6NG264400, Pavir.5NG003500, Pavir.8KG253200, Pavir.9KG364600, Pavir.6NG100400, Pavir.9KG346300, Pavir.3KG571300, Pavir.6NG322500, Pavir.3NG073600, Pavir.5KG157100, Pavir.7NG159200, Pavir.1NG561500, Pavir.1KG523500, Pavir.9NG004600, Pavir.5KG313900, Pavir.2KG162200, Pavir.2NG519600, Pavir.5KG742100, Pavir.7KG412300, Pavir.5KG124300,
Pavir.J328100, Pavir.1KG510600, Pavir.7KG383800, Pavir.J363600, Pavir.6NG211300, Pavir.9KG588100, Pavir.5NG307500, Pavir.2KG033000, Pavir.2KG062100, Pavir.9KG111600, Pavir.7NG194400, Pavir.2KG593400, Pavir.3KG557900, Pavir.9KG071300, Pavir.7KG376300, Pavir.1NG474100, Pavir.2KG191100, Pavir.J658500, Pavir.2KG165000, Pavir.7NG075800
